Protein biosynthesis > organelle machinery > plastidial ribosome > large ribosomal subunit proteome > component psRPL11
Saccharum spontaneum, MapMan bin assignment (PLAZA 5.0)

Identifier: 17.7.2.1.9
Parent bin: Protein biosynthesis > organelle machinery > plastidial ribosome > large ribosomal subunit proteome

Genes assigned to this bin (4):
Sspon.01G0001290-3C, Sspon.01G0001290-4D, Sspon.01G0001290-2B, Sspon.01G0001290-1A
